Helicobacter pylori 7.13_D1c

Carbohydrate-active enzymes of this genome, by CAZy family (locus or protein name [GenBank protein]).
Taxonomy ID: 210
Lineage: cellular organisms; Bacteria; Pseudomonadati; Campylobacterota; Epsilonproteobacteria; Campylobacterales; Helicobacteraceae; Helicobacter
Glycoside Hydrolases (GH) in 2 proteins; GlycosylTransferases (GT) in 20 proteins; Carbohydrate Esterases (CE) in 1 proteins

GH23
  BXP10_04060 [AVH03207.1]
GH33
  BXP10_03730 [AVH03145.1]
GT4
  BXP10_02255 [AVH02905.1]
GT8
  BXP10_06725 [AVH03676.1]
  BXP10_07515 [AVH03796.1]
  BXP10_06490 [AVH03633.1]
  BXP10_01885 [AVH02842.1]
GT9
  BXP10_06135 (WaaC) [AVH03573.1]
  BXP10_05275 [AVH03415.1]
  BXP10_01430 (WaaF) [AVH02759.1]
  BXP10_00920 [AVH02672.1]
GT11
  BXP10_07060 (fragment) [AVH03733.1]
GT19
  BXP10_05160 [AVH03397.1]
GT25
  BXP10_04855 [AVH03343.1]
  BXP10_03930 [AVH03181.1]
  BXP10_04965 [AVH03361.1]
  BXP10_03925 [AVH03180.1]
GT28
  BXP10_01620 (MurG) [AVH02794.1]
GT30
  BXP10_02825 [AVH02991.1]
GT51
  BXP10_03820 [AVH03161.1]
GT119
  BXP10_04535 [AVH03920.1]
GT121
  BXP10_05515 [AVH03458.1]
CE11
  BXP10_05580 [AVH03470.1]